A KEGG organism pathway
Organism: Zoogloeaceae bacteirum Par-f-2 (Prokaryotes > Bacteria > Betaproteobacteria > unclassified Zoogloeaceae)
Projected from a reference pathway through KEGG orthologs, so not all of it need apply to this organism.

[Reaction sequence 1]
(1) Nitrate <=> Nitrite. Nitrite + Acceptor + H2O <=> Nitrate + Reduced acceptor (R00798, EC 1.7.99.-). Catalysed by nitrate reductase (cytochrome): C3497_13100; nitrate reductase (cytochrome), electron transfer subunit: C3497_13085.
* Alternative to step 1: Nitrate => Nitrite. 2 Ferrocytochrome + Nitrate <=> 2 Ferricytochrome + Nitrite + H2O (R03071, EC 1.9.6.1). Catalysed by nitrate reductase (cytochrome): C3497_13100.
(2) Nitrite => Nitric oxide. Nitric oxide + H2O + Ferricytochrome c <=> Nitrite + Ferrocytochrome c + H+ (R00783, EC 1.7.2.1). Catalysed by nitrite reductase (NO-forming) / hydroxylamine reductase: C3497_08995. Alternatively: Nitric oxide + H2O + Oxidized azurin <=> Nitrite + Reduced azurin + H+ (R00785, EC 1.7.2.1). Catalysed by nitrite reductase (NO-forming) / hydroxylamine reductase: C3497_08995.
(3) Nitric oxide => Nitrous oxide. 2 Nitric oxide + 2 Ferrocytochrome c + 2 H+ <=> Nitrous oxide + 2 Ferricytochrome c + H2O (R00294, EC 1.7.2.5). Catalysed by nitric oxide reductase subunit C: C3497_08895; nitric oxide reductase subunit B: C3497_08900.
(4) Nitrous oxide => Nitrogen. Nitrogen + 2 Ferricytochrome c + H2O <=> Nitrous oxide + 2 Ferrocytochrome c + 2 H+ (R02804, EC 1.7.2.4). Catalysed by nitrous-oxide reductase: C3497_05375.

[Reaction sequence 2]
(1) Nitrate <=> Nitrite. Reaction R00798 (C3497_13100, C3497_13085), as in step 1 of reaction sequence 1.
(2) Nitrite => Ammonia. Ammonia + 3 NAD+ + 2 H2O <=> Nitrite + 3 NADH + 3 H+ (R00787, EC 1.7.1.4). Catalysed by nitrite reductase [NAD(P)H] small subunit: nirD (C3497_02895); nitrite reductase [NAD(P)H] large subunit: C3497_02890. Alternatively: Ammonia + 3 NADP+ + 2 H2O <=> Nitrite + 3 NADPH + 3 H+ (R00789, EC 1.7.1.4). Catalysed by nitrite reductase [NAD(P)H] small subunit: nirD; nitrite reductase [NAD(P)H] large subunit: C3497_02890.

[Further reactions]
* Nitrogen => Ammonia. 16 ATP + Nitrogen + 8 Reduced ferredoxin + 8 H+ + 16 H2O <=> 16 Orthophosphate + 16 ADP + 8 Oxidized ferredoxin + 2 Ammonia + Hydrogen (R05185, EC 1.18.6.1). Catalysed by nitrogenase molybdenum-iron protein alpha chain: nifD (C3497_06305); nitrogenase iron protein NifH: nifH (C3497_06310); nitrogenase molybdenum-iron protein beta chain: nifK (C3497_06300).
* L-Glutamate <=> Ammonia. L-Glutamate + NADP+ + H2O <=> 2-Oxoglutarate + Ammonia + NADPH + H+ (R00248, EC 1.4.1.13). Catalysed by glutamate synthase (NADPH) large chain: C3497_00380; glutamate synthase (NADPH) small chain: gltD (C3497_00385).
* L-Glutamine => L-Glutamate. 2 L-Glutamate + NADP+ <=> L-Glutamine + 2-Oxoglutarate + NADPH + H+ (R00114, EC 1.4.1.13). Catalysed by glutamate synthase (NADPH) large chain: C3497_00380; glutamate synthase (NADPH) small chain: gltD.
* CO2 => HCO3-. HCO3- + H+ <=> CO2 + H2O (R10092, EC 4.2.1.1). Catalysed by carbonic anhydrase: C3497_14330; carbonic anhydrase: C3497_12425.
* Hydroxylamine => Ammonia. Ammonia + NAD+ + H2O <=> Hydroxylamine + NADH + H+ (R00143, EC 1.7.99.1). Catalysed by nitrite reductase (NO-forming) / hydroxylamine reductase: C3497_08995.
* 2-Nitropropane => Nitrite. Ethylnitronate + Oxygen + Reduced FMN <=> Acetaldehyde + Nitrite + FMN + H2O (R00025, EC 1.13.12.16). Catalysed by nitronate monooxygenase: C3497_00455, C3497_05650.

[Other genes on the map]
* ntrB (C3497_02875): nitrate ABC transporter, permease protein [K15577]
* C3497_02880: ABC transporter ATP-binding protein [K15578; EC 7.3.2.4]

Name of this pathway: Nitrogen metabolism - Zoogloeaceae bacteirum Par-f-2
KEGG pathway zpa00910
Class: Metabolism > Energy metabolism

[Modules complete in this genome]
* Denitrification, nitrate => nitrogen (M00529)
* Nitrogen fixation, nitrogen => ammonia (M00175)
